LOC103339878 targets
Prunus mume, PlantRegMap

Method: promoter motif matches that lie in conserved elements or pass the FunTFBS conservation filter

Targets with a functional binding site (FunTFBS) (10):
LOC103320927 LOC103322201 LOC103322723 LOC103322730 LOC103325766 LOC103337521 LOC103331552 LOC103336809 LOC103332977 LOC103329025

Targets with a motif in a conserved element (38):
LOC103318603, LOC103320737, LOC103321572, LOC103321663, LOC103321967, LOC103322825, LOC103324274, LOC103324288, LOC103325051, LOC103327443, LOC103327514, LOC103328766, LOC103328926, LOC103329402, LOC103330185, LOC103330873, LOC103331153, LOC103331622, LOC103331779, LOC103332041, LOC103332999, LOC103333887, LOC103334684, LOC103334895, LOC103335693,
LOC103336781, LOC103337271, LOC103339887, LOC103340328, LOC103340467, LOC103341688, LOC103342164, LOC103344462, LOC107880554, LOC107880895, LOC107881084, TRNAD-GUC, trnV-UAC
